# Fluorobenzoate degradation - Chitinimonas koreensis
KEGG pathway cks00364
Organism: Chitinimonas koreensis (Prokaryotes > Bacteria > Betaproteobacteria > Chitinimonas)
Projected from a reference pathway through KEGG orthologs, so not all of it need apply to this organism.
Class: Metabolism > Xenobiotics biodegradation and metabolism

[Reactions]
5-Fluoromuconolactone => 2-Maleylacetate. 5-Fluoromuconolactone + H2O <=> 2-Maleylacetate + Hydrofluoric acid (R08120, EC 3.1.1.45). Catalysed by carboxymethylenebutenolidase: H9L41_20360, H9L41_23390.
4-Fluoromuconolactone => 2-Maleylacetate. 4-Fluoromuconolactone + H2O <=> 2-Maleylacetate + Hydrofluoric acid (R08121, EC 3.1.1.45). Catalysed by carboxymethylenebutenolidase: H9L41_20360, H9L41_23390.
